Lipoprotein biosynthesis (signal peptide cleavage) in Candidatus Sulfurimonas marisnigri

Class: Protein modification. Proteins placed by automatic annotation (unreviewed entries).

Other members. Genes: lspA (HUE87_12225, A0A7S7M018)
